HepG2 (ecModels, cell_lines): Transport, extracellular (part 3 of 5)
Organism: Homo sapiens
1062 reactions and 152 genes.

437. HMR_5582
   arginine [cytosol] + ornithine [extracellular] ⇌ arginine [extracellular] + ornithine [cytosol]
   Genes: SLC7A6 or SLC7A5

438. HMR_5583
   arginine [cytosol] + histidine [extracellular] ⇌ arginine [extracellular] + histidine [cytosol]
   Genes: SLC7A6 or SLC7A5

439. HMR_5923
   arginine [extracellular] + glycine [cytosol] → arginine [cytosol] + glycine [extracellular]
   Genes: SLC7A9 or SLC7A6

440. HMR_5828
   arginine [cytosol] + glycine [extracellular] + Na+ [extracellular] → arginine [extracellular] + glycine [cytosol] + Na+ [cytosol]
   Genes: SLC7A6

441. HMR_5925
   arginine [extracellular] + glutamine [cytosol] → arginine [cytosol] + glutamine [extracellular]
   Genes: SLC7A9 or SLC7A6

442. HMR_5838
   arginine [cytosol] + glutamine [extracellular] + Na+ [extracellular] → arginine [extracellular] + glutamine [cytosol] + Na+ [cytosol]
   Genes: SLC7A6

443. HMR_5926
   arginine [extracellular] + serine [cytosol] → arginine [cytosol] + serine [extracellular]
   Genes: SLC7A9 or SLC7A6

444. HMR_5843
   arginine [cytosol] + Na+ [extracellular] + serine [extracellular] → arginine [extracellular] + Na+ [cytosol] + serine [cytosol]
   Genes: SLC7A6

445. HMR_5927
   arginine [extracellular] + methionine [cytosol] → arginine [cytosol] + methionine [extracellular]
   Genes: SLC7A9 or SLC7A6

446. HMR_5848
   arginine [cytosol] + methionine [extracellular] + Na+ [extracellular] → arginine [extracellular] + methionine [cytosol] + Na+ [cytosol]
   Genes: SLC7A6

447. HMR_5928
   arginine [extracellular] + tryptophan [cytosol] → arginine [cytosol] + tryptophan [extracellular]
   Genes: SLC7A9 or SLC7A6

448. HMR_5853
   arginine [cytosol] + Na+ [extracellular] + tryptophan [extracellular] → arginine [extracellular] + Na+ [cytosol] + tryptophan [cytosol]
   Genes: SLC7A6

449. HMR_5929
   arginine [extracellular] + phenylalanine [cytosol] → arginine [cytosol] + phenylalanine [extracellular]
   Genes: SLC7A9 or SLC7A6

450. HMR_5858
   arginine [cytosol] + Na+ [extracellular] + phenylalanine [extracellular] → arginine [extracellular] + Na+ [cytosol] + phenylalanine [cytosol]
   Genes: SLC7A6

451. HMR_5930
   arginine [extracellular] + tyrosine [cytosol] → arginine [cytosol] + tyrosine [extracellular]
   Genes: SLC7A9 or SLC7A6

452. HMR_5863
   arginine [cytosol] + Na+ [extracellular] + tyrosine [extracellular] → arginine [extracellular] + Na+ [cytosol] + tyrosine [cytosol]
   Genes: SLC7A6

453. HMR_5931
   arginine [extracellular] + cysteine [cytosol] → arginine [cytosol] + cysteine [extracellular]
   Genes: SLC7A9 or SLC7A6

454. HMR_5868
   arginine [cytosol] + cysteine [extracellular] + Na+ [extracellular] → arginine [extracellular] + cysteine [cytosol] + Na+ [cytosol]
   Genes: SLC7A6

455. HMR_5932
   arginine [extracellular] + leucine [cytosol] → arginine [cytosol] + leucine [extracellular]
   Genes: SLC7A9 or SLC7A6

456. HMR_5873
   arginine [cytosol] + leucine [extracellular] + Na+ [extracellular] → arginine [extracellular] + leucine [cytosol] + Na+ [cytosol]
   Genes: SLC7A6 or SLC7A7 or SLC3A2

457. HMR_5933
   arginine [extracellular] + proline [cytosol] → arginine [cytosol] + proline [extracellular]
   Genes: SLC7A9 or SLC7A6

458. HMR_5878
   arginine [cytosol] + Na+ [extracellular] + proline [extracellular] → arginine [extracellular] + Na+ [cytosol] + proline [cytosol]
   Genes: SLC7A6

459. HMR_5934
   arginine [extracellular] + asparagine [cytosol] → arginine [cytosol] + asparagine [extracellular]
   Genes: SLC7A9 or SLC7A6

460. HMR_5883
   arginine [cytosol] + asparagine [extracellular] + Na+ [extracellular] → arginine [extracellular] + asparagine [cytosol] + Na+ [cytosol]
   Genes: SLC7A6

461. HMR_5935
   arginine [extracellular] + valine [cytosol] → arginine [cytosol] + valine [extracellular]
   Genes: SLC7A9 or SLC7A6

462. HMR_5888
   arginine [cytosol] + Na+ [extracellular] + valine [extracellular] → arginine [extracellular] + Na+ [cytosol] + valine [cytosol]
   Genes: SLC7A6

463. HMR_5936
   arginine [extracellular] + threonine [cytosol] → arginine [cytosol] + threonine [extracellular]
   Genes: SLC7A9 or SLC7A6

464. HMR_5893
   arginine [cytosol] + Na+ [extracellular] + threonine [extracellular] → arginine [extracellular] + Na+ [cytosol] + threonine [cytosol]
   Genes: SLC7A6

465. HMR_5937
   arginine [extracellular] + homoserine [cytosol] → arginine [cytosol] + homoserine [extracellular]
   Genes: SLC7A9 or SLC7A6

466. HMR_5898
   arginine [cytosol] + homoserine [extracellular] + Na+ [extracellular] → arginine [extracellular] + homoserine [cytosol] + Na+ [cytosol]
   Genes: SLC7A6

467. HMR_5938
   arginine [extracellular] + isoleucine [cytosol] → arginine [cytosol] + isoleucine [extracellular]
   Genes: SLC7A9 or SLC7A6

468. HMR_5903
   arginine [cytosol] + isoleucine [extracellular] + Na+ [extracellular] → arginine [extracellular] + isoleucine [cytosol] + Na+ [cytosol]
   Genes: SLC7A6

469. HMR_8629
   arginine [extracellular] + Na+ [extracellular] → arginine [cytosol] + Na+ [cytosol]
   Genes: SLC6A14

470. HMR_9592
   arginine [extracellular] + chloride [extracellular] + 2 Na+ [extracellular] → arginine [cytosol] + chloride [cytosol] + 2 Na+ [cytosol]
   Genes: SLC6A14 or SLC6A9

471. HMR_5092
   isoleucine [cytosol] ⇌ isoleucine [extracellular]
   Genes: SLC7A2 or SLC7A5 or SLC36A1 or SLC7A1 or SLC43A1 or SLC7A7 or SLC43A2 or SLC3A2

472. HMR_5316
   isoleucine [extracellular] + Na+ [extracellular] → isoleucine [cytosol] + Na+ [cytosol]
   Genes: SLC6A14

473. HMR_5472
   glycine [cytosol] + isoleucine [extracellular] ⇌ glycine [extracellular] + isoleucine [cytosol]
   Genes: SLC7A5

474. HMR_5076
   glycine [extracellular] → glycine [cytosol]
   Genes: SLC7A2 or SLC7A5 or SLC36A1 or SLC7A1 or SLC43A1 or SLC7A7 or SLC43A2 or SLC3A2

475. HMR_5459
   glutamine [cytosol] + glycine [extracellular] ⇌ glutamine [extracellular] + glycine [cytosol]
   Genes: SLC7A5

476. HMR_5078
   glutamine [cytosol] ⇌ glutamine [extracellular]
   Genes: SLC7A2 or SLC7A5 or SLC36A1 or SLC7A1 or SLC43A1 or SLC7A7 or SLC43A2 or SLC3A2

477. HMR_5308
   glutamine [extracellular] + Na+ [extracellular] → glutamine [cytosol] + Na+ [cytosol]
   Genes: SLC6A14 or SLC1A5 or SLC38A1 or SLC38A2

478. HMR_5487
   glutamine [cytosol] + serine [extracellular] ⇌ glutamine [extracellular] + serine [cytosol]
   Genes: SLC7A5 or SLC3A2

479. HMR_5310
   glutamine [extracellular] + H+ [cytosol] + 2 Na+ [extracellular] → glutamine [cytosol] + H+ [extracellular] + 2 Na+ [cytosol]
   Genes: SLC38A5

480. HMR_5488
   glutamine [cytosol] + methionine [extracellular] ⇌ glutamine [extracellular] + methionine [cytosol]
   Genes: SLC7A5

481. HMR_5489
   glutamine [cytosol] + tryptophan [extracellular] ⇌ glutamine [extracellular] + tryptophan [cytosol]
   Genes: SLC7A5

482. HMR_5490
   glutamine [cytosol] + phenylalanine [extracellular] ⇌ glutamine [extracellular] + phenylalanine [cytosol]
   Genes: SLC7A5

483. HMR_5491
   glutamine [cytosol] + tyrosine [extracellular] ⇌ glutamine [extracellular] + tyrosine [cytosol]
   Genes: SLC7A5

484. HMR_5492
   cysteine [cytosol] + glutamine [extracellular] ⇌ cysteine [extracellular] + glutamine [cytosol]
   Genes: SLC7A5 or SLC3A2

485. HMR_5084
   cysteine [extracellular] → cysteine [cytosol]
   Genes: SLC7A2 or SLC7A5 or SLC36A1 or SLC7A1 or SLC43A1 or SLC7A7 or SLC43A2 or SLC3A2

486. HMR_5465
   cysteine [cytosol] + glycine [extracellular] ⇌ cysteine [extracellular] + glycine [cytosol]
   Genes: SLC7A5 or SLC3A2

487. HMR_5504
   cysteine [cytosol] + serine [extracellular] ⇌ cysteine [extracellular] + serine [cytosol]
   Genes: SLC7A5

488. HMR_5515
   cysteine [cytosol] + methionine [extracellular] ⇌ cysteine [extracellular] + methionine [cytosol]
   Genes: SLC7A5

489. HMR_5525
   cysteine [cytosol] + tryptophan [extracellular] ⇌ cysteine [extracellular] + tryptophan [cytosol]
   Genes: SLC7A5

490. HMR_5534
   cysteine [cytosol] + phenylalanine [extracellular] ⇌ cysteine [extracellular] + phenylalanine [cytosol]
   Genes: SLC7A5 or ABCA1

491. HMR_5542
   cysteine [cytosol] + tyrosine [extracellular] ⇌ cysteine [extracellular] + tyrosine [cytosol]
   Genes: SLC7A5

492. HMR_5550
   cysteine [extracellular] + leucine [cytosol] → cysteine [cytosol] + leucine [extracellular]
   Genes: SLC7A9

493. HMR_5551
   cysteine [cytosol] + proline [extracellular] ⇌ cysteine [extracellular] + proline [cytosol]
   Genes: SLC7A5

494. HMR_5552
   asparagine [cytosol] + cysteine [extracellular] ⇌ asparagine [extracellular] + cysteine [cytosol]
   Genes: SLC7A5

495. HMR_5088
   asparagine [extracellular] → asparagine [cytosol]
   Genes: SLC7A2 or SLC7A5 or SLC36A1 or SLC7A1 or SLC43A1 or SLC7A7 or SLC43A2 or SLC3A2

496. HMR_5468
   asparagine [cytosol] + glycine [extracellular] ⇌ asparagine [extracellular] + glycine [cytosol]
   Genes: SLC7A5

497. HMR_5311
   asparagine [extracellular] + Na+ [extracellular] → asparagine [cytosol] + Na+ [cytosol]
   Genes: SLC6A14 or SLC38A1 or SLC38A2

498. HMR_5495
   asparagine [cytosol] + glutamine [extracellular] ⇌ asparagine [extracellular] + glutamine [cytosol]
   Genes: SLC7A5

499. HMR_5313
   asparagine [extracellular] + H+ [cytosol] + 2 Na+ [extracellular] → asparagine [cytosol] + H+ [extracellular] + 2 Na+ [cytosol]
   Genes: SLC38A5

500. HMR_5507
   asparagine [cytosol] + serine [extracellular] ⇌ asparagine [extracellular] + serine [cytosol]
   Genes: SLC7A5

501. HMR_5518
   asparagine [cytosol] + methionine [extracellular] ⇌ asparagine [extracellular] + methionine [cytosol]
   Genes: SLC7A5

502. HMR_5528
   asparagine [cytosol] + tryptophan [extracellular] ⇌ asparagine [extracellular] + tryptophan [cytosol]
   Genes: SLC7A5 or ABCA1

503. HMR_5537
   asparagine [cytosol] + phenylalanine [extracellular] ⇌ asparagine [extracellular] + phenylalanine [cytosol]
   Genes: SLC7A5 or ABCA1

504. HMR_5545
   asparagine [cytosol] + tyrosine [extracellular] ⇌ asparagine [extracellular] + tyrosine [cytosol]
   Genes: SLC7A5

505. HMR_5558
   asparagine [cytosol] + leucine [extracellular] ⇌ asparagine [extracellular] + leucine [cytosol]
   Genes: SLC7A5

506. HMR_5563
   asparagine [cytosol] + proline [extracellular] ⇌ asparagine [extracellular] + proline [cytosol]
   Genes: SLC7A5

507. HMR_5568
   asparagine [cytosol] + valine [extracellular] ⇌ asparagine [extracellular] + valine [cytosol]
   Genes: SLC7A5

508. HMR_5569
   asparagine [cytosol] + threonine [extracellular] ⇌ asparagine [extracellular] + threonine [cytosol]
   Genes: SLC7A5

509. HMR_5570
   asparagine [cytosol] + homoserine [extracellular] ⇌ asparagine [extracellular] + homoserine [cytosol]
   Genes: SLC7A5

510. HMR_5571
   asparagine [cytosol] + isoleucine [extracellular] ⇌ asparagine [extracellular] + isoleucine [cytosol]
   Genes: SLC7A5

511. HMR_5752
   asparagine [extracellular] + glycine [cytosol] + Na+ [extracellular] → asparagine [cytosol] + glycine [extracellular] + Na+ [cytosol]
   Genes: SLC7A6

512. HMR_5597
   asparagine [cytosol] + glycine [extracellular] + Na+ [extracellular] → asparagine [extracellular] + glycine [cytosol] + Na+ [cytosol]
   Genes: SLC7A6 or SLC7A5

513. HMR_5754
   asparagine [extracellular] + glutamine [cytosol] + Na+ [extracellular] → asparagine [cytosol] + glutamine [extracellular] + Na+ [cytosol]
   Genes: SLC7A6 or SLC1A5

514. HMR_5627
   asparagine [cytosol] + glutamine [extracellular] + Na+ [extracellular] → asparagine [extracellular] + glutamine [cytosol] + Na+ [cytosol]
   Genes: SLC7A6 or SLC1A5

515. HMR_5755
   asparagine [extracellular] + Na+ [extracellular] + serine [cytosol] → asparagine [cytosol] + Na+ [cytosol] + serine [extracellular]
   Genes: SLC7A6 or SLC1A5

516. HMR_5642
   asparagine [cytosol] + Na+ [extracellular] + serine [extracellular] → asparagine [extracellular] + Na+ [cytosol] + serine [cytosol]
   Genes: SLC7A6 or SLC1A5

517. HMR_5756
   asparagine [extracellular] + methionine [cytosol] + Na+ [extracellular] → asparagine [cytosol] + methionine [extracellular] + Na+ [cytosol]
   Genes: SLC7A6

518. HMR_5657
   asparagine [cytosol] + methionine [extracellular] + Na+ [extracellular] → asparagine [extracellular] + methionine [cytosol] + Na+ [cytosol]
   Genes: SLC7A6 or SLC7A5

519. HMR_5757
   asparagine [extracellular] + Na+ [extracellular] + tryptophan [cytosol] → asparagine [cytosol] + Na+ [cytosol] + tryptophan [extracellular]
   Genes: SLC7A6

520. HMR_5672
   asparagine [cytosol] + Na+ [extracellular] + tryptophan [extracellular] → asparagine [extracellular] + Na+ [cytosol] + tryptophan [cytosol]
   Genes: SLC7A6 or SLC7A5

521. HMR_5758
   asparagine [extracellular] + Na+ [extracellular] + phenylalanine [cytosol] → asparagine [cytosol] + Na+ [cytosol] + phenylalanine [extracellular]
   Genes: SLC7A6

522. HMR_5687
   asparagine [cytosol] + Na+ [extracellular] + phenylalanine [extracellular] → asparagine [extracellular] + Na+ [cytosol] + phenylalanine [cytosol]
   Genes: SLC7A6

523. HMR_5759
   asparagine [extracellular] + Na+ [extracellular] + tyrosine [cytosol] → asparagine [cytosol] + Na+ [cytosol] + tyrosine [extracellular]
   Genes: SLC7A6

524. HMR_5702
   asparagine [cytosol] + Na+ [extracellular] + tyrosine [extracellular] → asparagine [extracellular] + Na+ [cytosol] + tyrosine [cytosol]
   Genes: SLC7A6

525. HMR_5760
   asparagine [extracellular] + cysteine [cytosol] + Na+ [extracellular] → asparagine [cytosol] + cysteine [extracellular] + Na+ [cytosol]
   Genes: SLC7A6 or SLC1A5

526. HMR_5717
   asparagine [cytosol] + cysteine [extracellular] + Na+ [extracellular] → asparagine [extracellular] + cysteine [cytosol] + Na+ [cytosol]
   Genes: SLC7A6 or SLC1A5 or SLC1A4

527. HMR_5761
   asparagine [extracellular] + leucine [cytosol] + Na+ [extracellular] → asparagine [cytosol] + leucine [extracellular] + Na+ [cytosol]
   Genes: SLC7A6

528. HMR_5732
   asparagine [cytosol] + leucine [extracellular] + Na+ [extracellular] → asparagine [extracellular] + leucine [cytosol] + Na+ [cytosol]
   Genes: SLC7A6

529. HMR_5762
   asparagine [extracellular] + Na+ [extracellular] + proline [cytosol] → asparagine [cytosol] + Na+ [cytosol] + proline [extracellular]
   Genes: SLC7A6

530. HMR_5747
   asparagine [cytosol] + Na+ [extracellular] + proline [extracellular] → asparagine [extracellular] + Na+ [cytosol] + proline [cytosol]
   Genes: SLC7A6

531. HMR_5763
   asparagine [extracellular] + Na+ [extracellular] + valine [cytosol] → asparagine [cytosol] + Na+ [cytosol] + valine [extracellular]
   Genes: SLC7A6

532. HMR_5778
   asparagine [cytosol] + Na+ [extracellular] + valine [extracellular] → asparagine [extracellular] + Na+ [cytosol] + valine [cytosol]
   Genes: SLC7A6

533. HMR_5764
   asparagine [extracellular] + Na+ [extracellular] + threonine [cytosol] → asparagine [cytosol] + Na+ [cytosol] + threonine [extracellular]
   Genes: SLC7A6 or SLC1A5

534. HMR_5793
   asparagine [cytosol] + Na+ [extracellular] + threonine [extracellular] → asparagine [extracellular] + Na+ [cytosol] + threonine [cytosol]
   Genes: SLC7A6 or SLC1A5

535. HMR_5765
   asparagine [extracellular] + homoserine [cytosol] + Na+ [extracellular] → asparagine [cytosol] + homoserine [extracellular] + Na+ [cytosol]
   Genes: SLC7A6

536. HMR_5808
   asparagine [cytosol] + homoserine [extracellular] + Na+ [extracellular] → asparagine [extracellular] + homoserine [cytosol] + Na+ [cytosol]
   Genes: SLC7A6

537. HMR_5766
   asparagine [extracellular] + isoleucine [cytosol] + Na+ [extracellular] → asparagine [cytosol] + isoleucine [extracellular] + Na+ [cytosol]
   Genes: SLC7A6

538. HMR_5823
   asparagine [cytosol] + isoleucine [extracellular] + Na+ [extracellular] → asparagine [extracellular] + isoleucine [cytosol] + Na+ [cytosol]
   Genes: SLC7A6

539. HMR_5882
   asparagine [extracellular] + lysine [cytosol] + Na+ [extracellular] → asparagine [cytosol] + lysine [extracellular] + Na+ [cytosol]
   Genes: SLC7A6

540. HMR_5918
   asparagine [cytosol] + lysine [extracellular] → asparagine [extracellular] + lysine [cytosol]
   Genes: SLC7A9 or SLC7A6

541. HMR_5884
   asparagine [extracellular] + Na+ [extracellular] + ornithine [cytosol] → asparagine [cytosol] + Na+ [cytosol] + ornithine [extracellular]
   Genes: SLC7A6

542. HMR_5950
   asparagine [cytosol] + ornithine [extracellular] → asparagine [extracellular] + ornithine [cytosol]
   Genes: SLC7A9 or SLC7A6

543. HMR_5885
   asparagine [extracellular] + histidine [cytosol] + Na+ [extracellular] → asparagine [cytosol] + histidine [extracellular] + Na+ [cytosol]
   Genes: SLC7A6

544. HMR_5966
   asparagine [cytosol] + histidine [extracellular] → asparagine [extracellular] + histidine [cytosol]
   Genes: SLC7A9 or SLC7A6

545. HMR_5886
   asparagine [extracellular] + citrulline [cytosol] + Na+ [extracellular] → asparagine [cytosol] + citrulline [extracellular] + Na+ [cytosol]
   Genes: SLC7A6

546. HMR_5982
   asparagine [cytosol] + citrulline [extracellular] → asparagine [extracellular] + citrulline [cytosol]
   Genes: SLC7A9 or SLC7A6

547. HMR_6382
   asparagine [extracellular] + H+ [cytosol] + Na+ [extracellular] → asparagine [cytosol] + H+ [extracellular] + Na+ [cytosol]
   Genes: SLC38A5 or SLC6A14 or SLC38A1 or SLC38A2

548. HMR_5586
   citrulline [cytosol] + histidine [extracellular] ⇌ citrulline [extracellular] + histidine [cytosol]
   Genes: SLC7A6 or SLC7A5

549. HMR_5971
   citrulline [extracellular] + glycine [cytosol] → citrulline [cytosol] + glycine [extracellular]
   Genes: SLC7A9 or SLC7A6

550. HMR_5831
   citrulline [cytosol] + glycine [extracellular] + Na+ [extracellular] → citrulline [extracellular] + glycine [cytosol] + Na+ [cytosol]
   Genes: SLC7A6

551. HMR_5973
   citrulline [extracellular] + glutamine [cytosol] → citrulline [cytosol] + glutamine [extracellular]
   Genes: SLC7A9 or SLC7A6

552. HMR_5841
   citrulline [cytosol] + glutamine [extracellular] + Na+ [extracellular] → citrulline [extracellular] + glutamine [cytosol] + Na+ [cytosol]
   Genes: SLC7A6

553. HMR_5974
   citrulline [extracellular] + serine [cytosol] → citrulline [cytosol] + serine [extracellular]
   Genes: SLC7A9 or SLC7A6

554. HMR_5846
   citrulline [cytosol] + Na+ [extracellular] + serine [extracellular] → citrulline [extracellular] + Na+ [cytosol] + serine [cytosol]
   Genes: SLC7A6

555. HMR_5975
   citrulline [extracellular] + methionine [cytosol] → citrulline [cytosol] + methionine [extracellular]
   Genes: SLC7A9 or SLC7A6

556. HMR_5851
   citrulline [cytosol] + methionine [extracellular] + Na+ [extracellular] → citrulline [extracellular] + methionine [cytosol] + Na+ [cytosol]
   Genes: SLC7A6

557. HMR_5976
   citrulline [extracellular] + tryptophan [cytosol] → citrulline [cytosol] + tryptophan [extracellular]
   Genes: SLC7A9 or SLC7A6

558. HMR_5856
   citrulline [cytosol] + Na+ [extracellular] + tryptophan [extracellular] → citrulline [extracellular] + Na+ [cytosol] + tryptophan [cytosol]
   Genes: SLC7A6

559. HMR_5977
   citrulline [extracellular] + phenylalanine [cytosol] → citrulline [cytosol] + phenylalanine [extracellular]
   Genes: SLC7A9 or SLC7A6

560. HMR_5861
   citrulline [cytosol] + Na+ [extracellular] + phenylalanine [extracellular] → citrulline [extracellular] + Na+ [cytosol] + phenylalanine [cytosol]
   Genes: SLC7A6

561. HMR_5978
   citrulline [extracellular] + tyrosine [cytosol] → citrulline [cytosol] + tyrosine [extracellular]
   Genes: SLC7A9 or SLC7A6

562. HMR_5866
   citrulline [cytosol] + Na+ [extracellular] + tyrosine [extracellular] → citrulline [extracellular] + Na+ [cytosol] + tyrosine [cytosol]
   Genes: SLC7A6

563. HMR_5979
   citrulline [extracellular] + cysteine [cytosol] → citrulline [cytosol] + cysteine [extracellular]
   Genes: SLC7A9 or SLC7A6

564. HMR_5871
   citrulline [cytosol] + cysteine [extracellular] + Na+ [extracellular] → citrulline [extracellular] + cysteine [cytosol] + Na+ [cytosol]
   Genes: SLC7A6

565. HMR_5980
   citrulline [extracellular] + leucine [cytosol] → citrulline [cytosol] + leucine [extracellular]
   Genes: SLC7A9 or SLC7A6

566. HMR_5876
   citrulline [cytosol] + leucine [extracellular] + Na+ [extracellular] → citrulline [extracellular] + leucine [cytosol] + Na+ [cytosol]
   Genes: SLC7A6

567. HMR_5981
   citrulline [extracellular] + proline [cytosol] → citrulline [cytosol] + proline [extracellular]
   Genes: SLC7A9 or SLC7A6

568. HMR_5881
   citrulline [cytosol] + Na+ [extracellular] + proline [extracellular] → citrulline [extracellular] + Na+ [cytosol] + proline [cytosol]
   Genes: SLC7A6

569. HMR_5983
   citrulline [extracellular] + valine [cytosol] → citrulline [cytosol] + valine [extracellular]
   Genes: SLC7A9 or SLC7A6

570. HMR_5891
   citrulline [cytosol] + Na+ [extracellular] + valine [extracellular] → citrulline [extracellular] + Na+ [cytosol] + valine [cytosol]
   Genes: SLC7A6

571. HMR_5984
   citrulline [extracellular] + threonine [cytosol] → citrulline [cytosol] + threonine [extracellular]
   Genes: SLC7A9 or SLC7A6

572. HMR_5896
   citrulline [cytosol] + Na+ [extracellular] + threonine [extracellular] → citrulline [extracellular] + Na+ [cytosol] + threonine [cytosol]
   Genes: SLC7A6

573. HMR_5985
   citrulline [extracellular] + homoserine [cytosol] → citrulline [cytosol] + homoserine [extracellular]
   Genes: SLC7A9 or SLC7A6

574. HMR_5901
   citrulline [cytosol] + homoserine [extracellular] + Na+ [extracellular] → citrulline [extracellular] + homoserine [cytosol] + Na+ [cytosol]
   Genes: SLC7A6

575. HMR_5986
   citrulline [extracellular] + isoleucine [cytosol] → citrulline [cytosol] + isoleucine [extracellular]
   Genes: SLC7A9 or SLC7A6

576. HMR_5906
   citrulline [cytosol] + isoleucine [extracellular] + Na+ [extracellular] → citrulline [extracellular] + isoleucine [cytosol] + Na+ [cytosol]
   Genes: SLC7A6

577. HMR_5499
   glutamine [cytosol] + isoleucine [extracellular] ⇌ glutamine [extracellular] + isoleucine [cytosol]
   Genes: SLC7A5

578. HMR_5493
   glutamine [cytosol] + leucine [extracellular] ⇌ glutamine [extracellular] + leucine [cytosol]
   Genes: SLC7A5

579. HMR_5494
   glutamine [cytosol] + proline [extracellular] ⇌ glutamine [extracellular] + proline [cytosol]
   Genes: SLC7A5

580. HMR_5496
   glutamine [cytosol] + valine [extracellular] ⇌ glutamine [extracellular] + valine [cytosol]
   Genes: SLC7A5

581. HMR_5497
   glutamine [cytosol] + threonine [extracellular] ⇌ glutamine [extracellular] + threonine [cytosol]
   Genes: SLC7A5 or SLC3A2

582. HMR_5498
   glutamine [cytosol] + homoserine [extracellular] ⇌ glutamine [extracellular] + homoserine [cytosol]
   Genes: SLC7A5

583. HMR_5617
   glutamine [extracellular] + glycine [cytosol] + Na+ [extracellular] → glutamine [cytosol] + glycine [extracellular] + Na+ [cytosol]
   Genes: SLC7A6 or SLC7A5

584. HMR_5588
   glutamine [cytosol] + glycine [extracellular] + Na+ [extracellular] → glutamine [extracellular] + glycine [cytosol] + Na+ [cytosol]
   Genes: SLC7A6 or SLC7A5

585. HMR_5619
   glutamine [extracellular] + Na+ [extracellular] + serine [cytosol] → glutamine [cytosol] + Na+ [cytosol] + serine [extracellular]
   Genes: SLC7A6 or SLC1A5

586. HMR_5634
   glutamine [cytosol] + Na+ [extracellular] + serine [extracellular] → glutamine [extracellular] + Na+ [cytosol] + serine [cytosol]
   Genes: SLC7A6 or SLC1A5

587. HMR_5620
   glutamine [extracellular] + methionine [cytosol] + Na+ [extracellular] → glutamine [cytosol] + methionine [extracellular] + Na+ [cytosol]
   Genes: SLC7A6 or SLC7A5

588. HMR_5649
   glutamine [cytosol] + methionine [extracellular] + Na+ [extracellular] → glutamine [extracellular] + methionine [cytosol] + Na+ [cytosol]
   Genes: SLC7A6 or SLC7A5

589. HMR_5621
   glutamine [extracellular] + Na+ [extracellular] + tryptophan [cytosol] → glutamine [cytosol] + Na+ [cytosol] + tryptophan [extracellular]
   Genes: SLC7A6 or SLC7A5

590. HMR_5664
   glutamine [cytosol] + Na+ [extracellular] + tryptophan [extracellular] → glutamine [extracellular] + Na+ [cytosol] + tryptophan [cytosol]
   Genes: SLC7A6 or SLC7A5

591. HMR_5622
   glutamine [extracellular] + Na+ [extracellular] + phenylalanine [cytosol] → glutamine [cytosol] + Na+ [cytosol] + phenylalanine [extracellular]
   Genes: SLC7A6 or SLC7A5

592. HMR_5679
   glutamine [cytosol] + Na+ [extracellular] + phenylalanine [extracellular] → glutamine [extracellular] + Na+ [cytosol] + phenylalanine [cytosol]
   Genes: SLC7A6

593. HMR_5623
   glutamine [extracellular] + Na+ [extracellular] + tyrosine [cytosol] → glutamine [cytosol] + Na+ [cytosol] + tyrosine [extracellular]
   Genes: SLC7A6 or SLC7A5

594. HMR_5694
   glutamine [cytosol] + Na+ [extracellular] + tyrosine [extracellular] → glutamine [extracellular] + Na+ [cytosol] + tyrosine [cytosol]
   Genes: SLC7A6

595. HMR_5624
   cysteine [cytosol] + glutamine [extracellular] + Na+ [extracellular] → cysteine [extracellular] + glutamine [cytosol] + Na+ [cytosol]
   Genes: SLC7A6 or SLC1A5

596. HMR_5553
   cysteine [cytosol] + valine [extracellular] ⇌ cysteine [extracellular] + valine [cytosol]
   Genes: SLC7A5

597. HMR_5554
   cysteine [cytosol] + threonine [extracellular] ⇌ cysteine [extracellular] + threonine [cytosol]
   Genes: SLC7A5

598. HMR_5555
   cysteine [cytosol] + homoserine [extracellular] ⇌ cysteine [extracellular] + homoserine [cytosol]
   Genes: SLC7A5

599. HMR_5556
   cysteine [cytosol] + isoleucine [extracellular] ⇌ cysteine [extracellular] + isoleucine [cytosol]
   Genes: SLC7A5

600. HMR_5707
   cysteine [extracellular] + glycine [cytosol] + Na+ [extracellular] → cysteine [cytosol] + glycine [extracellular] + Na+ [cytosol]
   Genes: SLC7A6

601. HMR_5594
   cysteine [cytosol] + glycine [extracellular] + Na+ [extracellular] → cysteine [extracellular] + glycine [cytosol] + Na+ [cytosol]
   Genes: SLC7A6 or SLC7A5

602. HMR_5709
   cysteine [extracellular] + glutamine [cytosol] + Na+ [extracellular] → cysteine [cytosol] + glutamine [extracellular] + Na+ [cytosol]
   Genes: SLC7A6 or SLC1A5 or SLC1A4

603. HMR_5639
   cysteine [cytosol] + Na+ [extracellular] + serine [extracellular] → cysteine [extracellular] + Na+ [cytosol] + serine [cytosol]
   Genes: SLC7A6 or SLC1A5 or SLC1A4

604. HMR_5710
   cysteine [extracellular] + Na+ [extracellular] + serine [cytosol] → cysteine [cytosol] + Na+ [cytosol] + serine [extracellular]
   Genes: SLC7A6 or SLC1A5 or SLC1A4

605. HMR_5654
   cysteine [cytosol] + methionine [extracellular] + Na+ [extracellular] → cysteine [extracellular] + methionine [cytosol] + Na+ [cytosol]
   Genes: SLC7A6 or SLC7A5

606. HMR_5711
   cysteine [extracellular] + methionine [cytosol] + Na+ [extracellular] → cysteine [cytosol] + methionine [extracellular] + Na+ [cytosol]
   Genes: SLC7A6

607. HMR_5669
   cysteine [cytosol] + Na+ [extracellular] + tryptophan [extracellular] → cysteine [extracellular] + Na+ [cytosol] + tryptophan [cytosol]
   Genes: SLC7A6 or SLC7A5

608. HMR_5712
   cysteine [extracellular] + Na+ [extracellular] + tryptophan [cytosol] → cysteine [cytosol] + Na+ [cytosol] + tryptophan [extracellular]
   Genes: SLC7A6

609. HMR_5684
   cysteine [cytosol] + Na+ [extracellular] + phenylalanine [extracellular] → cysteine [extracellular] + Na+ [cytosol] + phenylalanine [cytosol]
   Genes: SLC7A6

610. HMR_5713
   cysteine [extracellular] + Na+ [extracellular] + phenylalanine [cytosol] → cysteine [cytosol] + Na+ [cytosol] + phenylalanine [extracellular]
   Genes: SLC7A6

611. HMR_5699
   cysteine [cytosol] + Na+ [extracellular] + tyrosine [extracellular] → cysteine [extracellular] + Na+ [cytosol] + tyrosine [cytosol]
   Genes: SLC7A6

612. HMR_5714
   cysteine [extracellular] + Na+ [extracellular] + tyrosine [cytosol] → cysteine [cytosol] + Na+ [cytosol] + tyrosine [extracellular]
   Genes: SLC7A6

613. HMR_5730
   cysteine [cytosol] + leucine [extracellular] + Na+ [extracellular] → cysteine [extracellular] + leucine [cytosol] + Na+ [cytosol]
   Genes: SLC7A6

614. HMR_5715
   cysteine [extracellular] + leucine [cytosol] + Na+ [extracellular] → cysteine [cytosol] + leucine [extracellular] + Na+ [cytosol]
   Genes: SLC7A6

615. HMR_5745
   cysteine [cytosol] + Na+ [extracellular] + proline [extracellular] → cysteine [extracellular] + Na+ [cytosol] + proline [cytosol]
   Genes: SLC7A6

616. HMR_5716
   cysteine [extracellular] + Na+ [extracellular] + proline [cytosol] → cysteine [cytosol] + Na+ [cytosol] + proline [extracellular]
   Genes: SLC7A6

617. HMR_5775
   cysteine [cytosol] + Na+ [extracellular] + valine [extracellular] → cysteine [extracellular] + Na+ [cytosol] + valine [cytosol]
   Genes: SLC7A6

618. HMR_5718
   cysteine [extracellular] + Na+ [extracellular] + valine [cytosol] → cysteine [cytosol] + Na+ [cytosol] + valine [extracellular]
   Genes: SLC7A6

619. HMR_5790
   cysteine [cytosol] + Na+ [extracellular] + threonine [extracellular] → cysteine [extracellular] + Na+ [cytosol] + threonine [cytosol]
   Genes: SLC7A6 or SLC1A5 or SLC1A4

620. HMR_5719
   cysteine [extracellular] + Na+ [extracellular] + threonine [cytosol] → cysteine [cytosol] + Na+ [cytosol] + threonine [extracellular]
   Genes: SLC7A6 or SLC1A5 or SLC1A4 or SLC7A11

621. HMR_5805
   cysteine [cytosol] + homoserine [extracellular] + Na+ [extracellular] → cysteine [extracellular] + homoserine [cytosol] + Na+ [cytosol]
   Genes: SLC7A6

622. HMR_5720
   cysteine [extracellular] + homoserine [cytosol] + Na+ [extracellular] → cysteine [cytosol] + homoserine [extracellular] + Na+ [cytosol]
   Genes: SLC7A6

623. HMR_5820
   cysteine [cytosol] + isoleucine [extracellular] + Na+ [extracellular] → cysteine [extracellular] + isoleucine [cytosol] + Na+ [cytosol]
   Genes: SLC7A6

624. HMR_5721
   cysteine [extracellular] + isoleucine [cytosol] + Na+ [extracellular] → cysteine [cytosol] + isoleucine [extracellular] + Na+ [cytosol]
   Genes: SLC7A6

625. HMR_5915
   cysteine [cytosol] + lysine [extracellular] → cysteine [extracellular] + lysine [cytosol]
   Genes: SLC7A9 or SLC7A6

626. HMR_5867
   cysteine [extracellular] + lysine [cytosol] + Na+ [extracellular] → cysteine [cytosol] + lysine [extracellular] + Na+ [cytosol]
   Genes: SLC7A6

627. HMR_5947
   cysteine [cytosol] + ornithine [extracellular] → cysteine [extracellular] + ornithine [cytosol]
   Genes: SLC7A9 or SLC7A6

628. HMR_5869
   cysteine [extracellular] + Na+ [extracellular] + ornithine [cytosol] → cysteine [cytosol] + Na+ [cytosol] + ornithine [extracellular]
   Genes: SLC7A6

629. HMR_5963
   cysteine [cytosol] + histidine [extracellular] → cysteine [extracellular] + histidine [cytosol]
   Genes: SLC7A9 or SLC7A6

630. HMR_5870
   cysteine [extracellular] + histidine [cytosol] + Na+ [extracellular] → cysteine [cytosol] + histidine [extracellular] + Na+ [cytosol]
   Genes: SLC7A6

631. HMR_5070
   histidine [cytosol] ⇌ histidine [extracellular]
   Genes: SLC7A2 or SLC7A5 or SLC36A1 or SLC7A1 or SLC43A1 or SLC7A7 or SLC43A2 or SLC3A2

632. HMR_5333
   histidine [extracellular] + Na+ [extracellular] → histidine [cytosol] + Na+ [cytosol]
   Genes: SLC6A14 or SLC38A2

633. HMR_5580
   histidine [cytosol] + lysine [extracellular] ⇌ histidine [extracellular] + lysine [cytosol]
   Genes: SLC7A6 or SLC7A5

634. HMR_5585
   histidine [cytosol] + ornithine [extracellular] ⇌ histidine [extracellular] + ornithine [cytosol]
   Genes: SLC7A6 or SLC7A5

635. HMR_5955
   glycine [cytosol] + histidine [extracellular] → glycine [extracellular] + histidine [cytosol]
   Genes: SLC7A9 or SLC7A6

636. HMR_5320
   glycine [extracellular] + Na+ [extracellular] → glycine [cytosol] + Na+ [cytosol]
   Genes: SLC6A14 or SLC38A1 or SLC38A2

637. HMR_5460
   glycine [cytosol] + serine [extracellular] ⇌ glycine [extracellular] + serine [cytosol]
   Genes: SLC7A5 or SLC3A2

638. HMR_5461
   glycine [cytosol] + methionine [extracellular] ⇌ glycine [extracellular] + methionine [cytosol]
   Genes: SLC7A5

639. HMR_5462
   glycine [cytosol] + tryptophan [extracellular] ⇌ glycine [extracellular] + tryptophan [cytosol]
   Genes: SLC7A5

640. HMR_5463
   glycine [cytosol] + phenylalanine [extracellular] ⇌ glycine [extracellular] + phenylalanine [cytosol]
   Genes: SLC7A5

641. HMR_5464
   glycine [cytosol] + tyrosine [extracellular] ⇌ glycine [extracellular] + tyrosine [cytosol]
   Genes: SLC7A5

642. HMR_5466
   glycine [cytosol] + leucine [extracellular] ⇌ glycine [extracellular] + leucine [cytosol]
   Genes: SLC7A5

643. HMR_5467
   glycine [cytosol] + proline [extracellular] ⇌ glycine [extracellular] + proline [cytosol]
   Genes: SLC7A5

644. HMR_5469
   glycine [cytosol] + valine [extracellular] ⇌ glycine [extracellular] + valine [cytosol]
   Genes: SLC7A5

645. HMR_5470
   glycine [cytosol] + threonine [extracellular] ⇌ glycine [extracellular] + threonine [cytosol]
   Genes: SLC7A5 or SLC3A2